N(7)-methylguanine-tRNA biosynthesis in Cryptococcus gattii WM276

Class: tRNA modification. Proteins placed by automatic annotation (unreviewed entries).

Member: tRNA (guanine(46)-N(7))-methyltransferase (EC 2.1.1.33). Genes: TRM8 (CGB_B9470C, E6R1H2)
  guanosine(46) in tRNA + S-adenosyl-L-methionine = N(7)-methylguanosine(46) in tRNA + S-adenosyl-L-homocysteine [RHEA:42708]
Other members. Genes: CGB_G3420W (E6R9G8)
